Organism: Mannheimia pernigra. Proteins placed by automatic annotation (unreviewed entries).

Sub-pathway: CMP-3-deoxy-D-manno-octulosonate from 3-deoxy-D-manno-octulosonate and CTP
Step 1 of 1: 3-deoxy-manno-octulosonate cytidylyltransferase (EC 2.7.7.38). Genes: kdsB (HV559_04900, A0A7D5HSG8)
  3-deoxy-alpha-D-manno-oct-2-ulosonate + CTP = CMP-3-deoxy-beta-D-manno-octulosonate + diphosphate [RHEA:23448]

Pathway: CMP-3-deoxy-D-manno-octulosonate biosynthesis (nucleotide-sugar biosynthesis) in Mannheimia pernigra.
